Organism: Aquimixticola soesokkakensis. Proteins placed by automatic annotation (unreviewed entries).

Member: 3-deoxy-8-phosphooctulonate synthase (EC 2.5.1.55). Genes: kdsA (AQS8620_02763, A0A1Y5TFU4)
  D-arabinose 5-phosphate + phosphoenolpyruvate + H2O = 3-deoxy-alpha-D-manno-2-octulosonate-8-phosphate + phosphate [RHEA:14053]

Pathway: lipopolysaccharide biosynthesis (bacterial outer membrane biogenesis) in Aquimixticola soesokkakensis.
